Organism: Dysgonomonas HDW5A, genome GCF_011299555.1 (Bacteroidota); 4 of 4 orthologous groups of one pathway present.

- SerA, Phosphoglycerate dehydrogenase (COG0111; EC 1.1.1.95): G7050_RS03410 (WP_166117623.1, 306 aa), G7050_RS06360 (WP_166112784.1, 370 aa)
  (2R)-3-phosphoglycerate + NAD(+) = 3-phosphooxypyruvate + NADH + H(+)
- SerC, Phosphoserine aminotransferase (COG1932; EC 2.6.1.52): G7050_RS03415 (WP_166111224.1, 356 aa)
  (1) O-phospho-L-serine + 2-oxoglutarate = 3-phosphooxypyruvate + L-glutamate. (2) 4-(phosphooxy)-L-threonine + 2-oxoglutarate = (R)-3-hydroxy-2-oxo-4-phosphooxybutanoate + L-glutamate
- SerB, Phosphoserine phosphatase (COG0560; EC 3.1.3.3): G7050_RS17390 (WP_166117527.1, 407 aa)
  (1) O-phospho-L-serine + H2O = L-serine + phosphate. (2) O-phospho-D-serine + H2O = D-serine + phosphate
- GlyA, Glycine/serine hydroxymethyltransferase (COG0112; EC 2.1.2.1): G7050_RS00915 (WP_166109852.1, 426 aa)
  (6R)-5,10-methylene-5,6,7,8-tetrahydrofolate + glycine + H2O = (6S)-5,6,7,8-tetrahydrofolate + L-serine

Pathway or system: Serine biosynthesis.
